Photosynthesis > photophosphorylation > photosystem II > PS-II complex > component PsbH
Cenchrus purpureus, MapMan bin assignment (PLAZA 5.0)

Identifier: 1.1.1.2.3
Parent bin: Photosynthesis > photophosphorylation > photosystem II > PS-II complex

Genes assigned to this bin (1):
- GWHGAORA005106
